Predicted complex CRACR2A-MCPH1
Organism: Homo sapiens
Complex Portal accession: CPX-15311

Components:
1. MCPH1 (Microcephalin, UniProt Q8NEM0)
2. CRACR2A (EF-hand calcium-binding domain-containing protein 4B, UniProt Q9BSW2)

hu.MAP: huMAP3_03307.1
Evidence: machine learning method evidence used in automatic assertion (ECO:0008004)